2-oxoglutarate decarboxylation to succinyl-CoA

Organism: Brassica rapa ssp. Pekinensis
Source: ChinesecabbageCyc enzyme list, placed on PMN pathways by enzyme name (computationally predicted pathway/genome database)

Steps:
1. 2-oxoglutarate + a [2-oxoglutarate dehydrogenase E2 protein] N6-lipoyl-L-lysine + H+ => a [2-oxoglutarate dehydrogenase E2 protein] N6-S-succinyldihydrolipoyl-L-lysine + CO2 (EC 1.2.4.2; 2OXOGLUTDECARB-RXN)
   enzyme: 2-oxoglutarate decarboxylase, encoded by BRAA09G021740.3.5C, BRAA06G030420.3.5C, BRAA07G022780.3.5C
   follows step 3
2. coenzyme A + a [2-oxoglutarate dehydrogenase E2 protein] N6-S-succinyldihydrolipoyl-L-lysine => succinyl-CoA + a [2-oxoglutarate dehydrogenase E2 protein] N6-dihydrolipoyl-L-lysine (EC 2.3.1.61; RXN0-1147)
   enzyme: dihydrolipoyltranssuccinylase, encoded by BRAA03G013620.3.5C, BRAA10G013470.3.5C, BRAA02G013880.3.5C, BRAA08G031920.3.5C
3. a [2-oxoglutarate dehydrogenase E2 protein] N6-dihydrolipoyl-L-lysine + NAD+ => a [2-oxoglutarate dehydrogenase E2 protein] N6-lipoyl-L-lysine + NADH + H+ (EC 1.8.1.4; RXN-7716)
   no enzyme is linked to this step in the database

Genes (7): BRAA09G021740.3.5C, BRAA06G030420.3.5C, BRAA07G022780.3.5C, BRAA03G013620.3.5C, BRAA10G013470.3.5C, BRAA02G013880.3.5C, BRAA08G031920.3.5C

Identifier: PWY-5084
Synonyms: 2-oxoglutarate dehydrogenase complex; 2-ketoglutarate dehydrogenase complex; 2-oxoglutarate dehydrogenase system; 2-ketoglutarate dehydrogenase system; α-ketoglutarate dehydrogenase system
Pathway class: Respiration
Evidence in the reference record: experimental

Summary (from the reference record of this pathway):
General Information: 2-oxo acid dehydrogenase complexes convert 2-oxo acids to the corresponding acyl-CoA derivatives and produce NADH and CO2 in an irreversible reaction. Five members of this family are known at present, including the pyruvate decarboxylase complex (PDHC, see pyruvate decarboxylation to acetyl CoA), the α-ketoglutarate dehydrogenase complex (OGDHC; this pathway) and the glycine decarboxylase complex (GDHC; see photorespiration). They all function at strategic points in (usually aerobic) catabolic pathways and are subject to stringent control [PMID 9655933]. With the exception of GDHC, the 2-oxo acid dehydrogenase complexes share a common structure. They consist of three main components, namely a 2-oxo acid dehydrogenase (E1), a dihydrolipoamide acyltransferase (E2), and dihydrolipoamide dehydrogenase (E3). In mitochondria, the E1 component is a heterodimer composed of two subunits. E1, which contains a thiamin diphosphate cofactor, catalyzes the binding of the 2-oxo acid to the lipoyl group of E2, which then transfers an acyl group (the nature of the acyl group depends on the particular enzyme) to coenzyme A, forming an acyl-CoA, while reducing the lipoyl group to dihydrolipoyl. E3 then transfers the protons to NAD+, forming NADH and restoring the dihydrolipoyllysine group back to lipoyllysine. The pathway illustrated here presents the reactions catalyzed by the α-ketoglutarate dehydrogenase complex, a key enzyme of the TCA cycle II (plants and fungi). These reactions are summarized by the general reaction 2-oxoglutarate + coenzyme A + NAD+ → succinyl-CoA + CO2 + NADH.
